Vibrio cholerae infection - Vibrio qinghaiensis
KEGG pathway vqi05110
Organism: Vibrio qinghaiensis (Prokaryotes > Bacteria > other Gammaproteobacteria > Vibrio)
Projected from a reference pathway through KEGG orthologs, so not all of it need apply to this organism.
Class: Human Diseases > Infectious disease: bacterial

## Interactions and regulation (reference wiring, genes placed by orthology)
* CCZ37_17950 [hlyA] activates Cl- by phosphorylation.

## Genes
* CCZ37_14020: hemagglutinin [K08604; EC 3.4.24.25]
* CCZ37_14710: hemagglutinin [K08604; EC 3.4.24.25]
* CCZ37_17950: hemolysin [K10948]
* CCZ37_05375: hypothetical protein [K10953]
